Organism: Nitrosopumilus maritimus SCM1, genome GCF_000018465.1 (Nitrososphaerota); 28 of 67 orthologous groups of one pathway present.

- DusA, tRNA-dihydrouridine synthase (COG0042; EC 1.3.1.91): NMAR_RS08175 (WP_012215908.1, 320 aa)
  (1) 5,6-dihydrouridine(20) in tRNA + NADP(+) = uridine(20) in tRNA + NADPH + H(+). (2) 5,6-dihydrouridine(20) in tRNA + NAD(+) = uridine(20) in tRNA + NADH + H(+)
- MiaB, tRNA A37 methylthiotransferase MiaB (COG0621; EC 2.8.4.3): NMAR_RS06765 (WP_012215644.1, 422 aa)
  N(6)-dimethylallyladenosine(37) in tRNA + (sulfur carrier)-SH + AH2 + 2 S-adenosyl-L-methionine = 2-methylsulfanyl-N(6)-dimethylallyladenosine(37) in tRNA + (sulfur carrier)-H + 5'-deoxyadenosine + L-methionine + A + S-adenosyl-L-homocysteine + 2 H(+)
- TsaC, tRNA A37 threonylcarbamoyladenosine synthetase subunit TsaC/SUA5/YrdC (COG0009; EC 2.7.7.87): NMAR_RS07630 (WP_012215810.1, 198 aa)
  L-threonine + hydrogencarbonate + ATP = L-threonylcarbamoyladenylate + diphosphate + H2O
- TsaD, tRNA A37 threonylcarbamoyltransferase TsaD (COG0533; EC 2.3.1.234): NMAR_RS08215 (WP_012215916.1, 327 aa)
  L-threonylcarbamoyladenylate + adenosine(37) in tRNA = N(6)-L-threonylcarbamoyladenosine(37) in tRNA + AMP + H(+)
- Bud32, tRNA A37 threonylcarbamoyltransferase component Bud32 (COG3642): NMAR_RS08205 (WP_012215914.1, 206 aa)
- Pcc1, tRNA A37 threonylcarbamoyladenosine modification (KEOPS) complex,  Pcc1 subunit (COG2892): NMAR_RS02325 (WP_012214818.1, 81 aa)
- Trm11, tRNA G10 N-methylase Trm11 (COG1041; EC 2.1.1.214): NMAR_RS09480 (WP_012216157.1, 315 aa)
  guanosine(10) in tRNA + S-adenosyl-L-methionine = N(2)-methylguanosine(10) in tRNA + S-adenosyl-L-homocysteine + H(+)
- MnmA, tRNA U34 2-thiouridine synthase MnmA/TrmU, contains the PP-loop ATPase domain (COG0482; EC 2.8.1.13): NMAR_RS09220 (WP_012216107.1, 337 aa)
  S-sulfanyl-L-cysteinyl-[protein] + uridine(34) in tRNA + AH2 + ATP = 2-thiouridine(34) in tRNA + L-cysteinyl-[protein] + A + AMP + diphosphate + H(+)
- QueC, 7-cyano-7-deazaguanine synthase (queuosine biosynthesis) (COG0603; EC 6.3.4.20): NMAR_RS00210 (WP_012214427.1, 224 aa)
  7-carboxy-7-carbaguanine + NH4(+) + 2 ATP = 7-cyano-7-carbaguanine + 2 AMP + 2 diphosphate + 2 H(+)
- QueD, 6-pyruvoyl-tetrahydropterin synthase (COG0720; EC 4.1.2.50): NMAR_RS07865 (WP_012215852.1, 272 aa)
  7,8-dihydroneopterin 3'-triphosphate + H2O = 6-carboxy-5,6,7,8-tetrahydropterin + triphosphate + acetaldehyde + 2 H(+)
- QueE, 7-carboxy-7-deazaguanine synthase NrdG/QueE (COG0602; EC:4.3.99.3): NMAR_RS00195 (WP_012214424.1, 237 aa)
  6-carboxy-5,6,7,8-tetrahydropterin + H(+) = 7-carboxy-7-carbaguanine + NH4(+)
- CCA1, tRNA nucleotidyltransferase (CCA-adding enzyme) (COG1746; EC 2.7.7.72): NMAR_RS09515 (WP_012216164.1, 443 aa)
  a tRNA precursor + 2 CTP + ATP = a tRNA with a 3' CCA end + 3 diphosphate
- Gcd14, tRNA A58 N-methylase Trm61 (COG2519; EC 2.1.1.220): NMAR_RS03700 (WP_012215073.1, 293 aa)
  adenosine(58) in tRNA + S-adenosyl-L-methionine = N(1)-methyladenosine(58) in tRNA + S-adenosyl-L-homocysteine + H(+)
- Pus10, tRNA U54 and U55 pseudouridine synthase Pus10 (COG1258; EC 5.4.99.25): NMAR_RS02845 (WP_012214915.1, 381 aa)
  uridine(55) in tRNA = pseudouridine(55) in tRNA
- SEN2, tRNA splicing endonuclease subunit SEN34 (COG1676; EC 4.6.1.16): NMAR_RS02405 (WP_148680042.1, 187 aa), NMAR_RS05580 (WP_012215422.1, 178 aa)
  pretRNA = a 3'-half-tRNA molecule with a 5'-OH end + a 5'-half-tRNA molecule with a 2',3'-cyclic phosphate end + an intron with a 2',3'-cyclic phosphate and a 5'-hydroxyl terminus
- Tan1, tRNA(Ser,Leu) C12 N-acetylase TAN1, contains THUMP domain (COG1818): NMAR_RS07635 (WP_012215811.1, 173 aa)
- Tgt, Queuine/archaeosine tRNA-ribosyltransferase (COG0343; EC 2.4.2.29): NMAR_RS08230 (WP_148680226.1, 503 aa)
  7-aminomethyl-7-carbaguanine + guanosine(34) in tRNA = 7-aminomethyl-7-carbaguanosine(34) in tRNA + guanine
- TiaS, tRNA(Ile2) C34 agmatinyltransferase TiaS (COG1571; EC 6.3.4.22): NMAR_RS08370 (WP_012215945.1, 450 aa)
  cytidine(34) in tRNA(Ile2) + agmatine + ATP + H2O = 2-agmatinylcytidine(34) in tRNA(Ile2) + AMP + 2 phosphate + 2 H(+)
- TilS, tRNA(Ile)-lysidine synthase TilS/MesJ or tRNA-C32 2-thiocytidine synthase TtcA (COG0037; EC 6.3.4.19;EC 2.8.1.-): NMAR_RS00555 (WP_012214492.1, 304 aa)
  cytidine(34) in tRNA(Ile2) + L-lysine + ATP = lysidine(34) in tRNA(Ile2) + AMP + diphosphate + H(+)
- Trm5, tRNA-G37 N-methylase Trm5 (COG2520; EC 2.1.1.228): NMAR_RS01565 (WP_012214677.1, 275 aa)
  guanosine(37) in tRNA + S-adenosyl-L-methionine = N(1)-methylguanosine(37) in tRNA + S-adenosyl-L-homocysteine + H(+)
- Trm7, tRNA-C32/G34 (ribose-2'-O)-methylase Trm7 (COG0293; EC 2.1.1.205): NMAR_RS07475 (WP_012215778.1, 197 aa)
  cytidine(32)/guanosine(34) in tRNA + 2 S-adenosyl-L-methionine = 2'-O-methylcytidine(32)/2'-O-methylguanosine(34) in tRNA + 2 S-adenosyl-L-homocysteine + 2 H(+)
- Dcm, tRNA-C38 C5-methylase DNMT2/TRDMT1 (COG0270; EC 2.1.1.204): NMAR_RS07885 (WP_012215856.1, 360 aa)
  cytidine(38) in tRNA + S-adenosyl-L-methionine = 5-methylcytidine(38) in tRNA + S-adenosyl-L-homocysteine + H(+)
- CmoM, tRNA-U34 5-carboxymethoxyuridine methylase CmoM (COG2227; EC:2.1.1.-): NMAR_RS00560 (WP_012214493.1, 306 aa), NMAR_RS07330 (WP_012215749.1, 288 aa)
- TrmR, tRNA 5-hydroxyU34 O-methylase TrmR/YrrM (COG4122; EC 2.1.1.-): NMAR_RS04030 (WP_012215138.1, 205 aa)
- Trm1, tRNA-G26 N,N-dimethylase Trm1 (COG1867; EC 2.1.1.216): NMAR_RS07470 (WP_012215777.1, 382 aa)
  guanosine(26) in tRNA + 2 S-adenosyl-L-methionine = N(2)-dimethylguanosine(26) in tRNA + 2 S-adenosyl-L-homocysteine + 2 H(+)
- TruB, tRNA-U55 pseudouridine synthase TruB (COG0130; EC 5.4.99.25): NMAR_RS02175 (WP_012214789.1, 332 aa)
  uridine(55) in tRNA = pseudouridine(55) in tRNA
- TruD, tRNA(Glu) U13 pseudouridine synthase TruD (COG0585; EC 5.4.99.27): NMAR_RS06450 (WP_012215581.1, 398 aa)
  uridine(13) in tRNA = pseudouridine(13) in tRNA
- Tyw1, Wyosine [tRNA(Phe)-imidazoG37] synthetase (COG0731; EC 4.1.3.44): NMAR_RS08195 (WP_012215912.1, 341 aa)
  N(1)-methylguanosine(37) in tRNA(Phe) + pyruvate + S-adenosyl-L-methionine = 4-demethylwyosine(37) in tRNA(Phe) + 5'-deoxyadenosine + L-methionine + CO2 + H2O
Not found in this genome: MiaA (COG0324), MiaE (COG4445), TsaB (COG1214), TsaE (COG0802), TcdA (COG1179), TrmB (COG0220), TrmD (COG0336), MnmC (COG4121), MnmE (COG0486), MnmG (COG0445), PcnB (COG0617), QueA (COG0809), QueFC (COG0780), QueG (COG1600), Cgi121 (COG1617), SelU (COG2603), SpoU (COG0566), TadA (COG0590), RluF (COG1187), Thg1 (COG4021), TmcA (COG1444), TmcAL (COG1323), Trl1 (COG5324), Trm4 (COG0144), TrmA (COG2265), TrmFO (COG1206), TrmJ (COG0565), CmoB (COG0500), TapT (COG1187), TrmK (COG2384), TrmL (COG0219), TrmN6 (COG4123), TrmO (COG1720), TrmY (COG1901), Trm10 (COG2419), Trm14 (COG0116), TruA (COG0101), Tyw3 (COG1590),  (COG2117)

Pathway or system: tRNA modification.
